Base excision repair - Candidatus Parvibacillus calidus
KEGG pathway pcau03410
Organism: Candidatus Parvibacillus calidus (Prokaryotes > Bacteria > Bacteroidota > Parvibacillus)
The steps and any description are KEGG's general ones. This genome's genes are matched to them by orthology.
Only part of this genome's gene assignments is listed here.
Class: Genetic Information Processing > Replication and repair

Base excision repair (BER) is the predominant DNA damage repair pathway for the processing of small base lesions, derived from oxidation and alkylation damages. BER is normally defined as DNA repair initiated by lesion-specific DNA glycosylases and completed by either of the two sub-pathways: short-patch BER where only one nucleotide is replaced and long-patch BER where 2-13 nucleotides are replaced. Each sub-pathway of BER relies on the formation of protein complexes that assemble at the site of the DNA lesion and facilitate repair in a coordinated fashion. This process of complex formation appears to provide an increase in specificity and efficiency to the BER pathway, thereby facilitating the maintenance of genome integrity by preventing the accumulation of highly toxic repair intermediates.

Genes
  xth (HWD63_03810): exodeoxyribonuclease III [K01142; EC 3.1.11.2]
  polA (HWD63_06285): DNA polymerase I [K02335; EC 2.7.7.7]
  ung (HWD63_15615): uracil-DNA glycosylase [K03648; EC 3.2.2.27]
  nth (HWD63_04980): endonuclease III [K10773; EC 3.2.2.-, 4.2.99.18]
